Carbohydrate-active enzymes of one genome, by CAZy family (locus or protein name [GenBank protein]).
Glycoside Hydrolases (GH) in 17 proteins; GlycosylTransferases (GT) in 45 proteins; Carbohydrate Esterases (CE) in 3 proteins; Carbohydrate-Binding Modules (CBM) in 2 proteins

GH2
  OL236_09550 [UZE44825.1]
GH3
  OL236_00300 [UZE45419.1]
GH13
  OL236_08490 [UZE44641.1]
GH18
  OL236_09570 [UZE44829.1]
GH23
  OL236_07540 [UZE46603.1]
  OL236_04700 [UZE46221.1]
GH32
  OL236_09235 [UZE44762.1]
  OL236_11820 [UZE45250.1]
GH36
  OL236_09525 [UZE44820.1]
GH84
  OL236_05900 [UZE46445.1]
GH170
  OL236_04570 [UZE46195.1]
GH191
  OL236_10515 [UZE45006.1]
GHnc
  OL236_06540 [UZE44292.1]
  OL236_10070 [UZE44923.1]
GT2
  OL236_00920 [UZE45535.1]
  OL236_00490 [UZE45457.1]
  OL236_00435 [UZE45446.1]
  OL236_06410 [UZE44274.1]
  OL236_09580 [UZE44830.1]
  OL236_11135 (fragment) [UZE45123.1]
  OL236_00915 [UZE45534.1]
  OL236_07290 [UZE44423.1]
  OL236_11585 [UZE45208.1]
  OL236_08510 (fragment) [UZE44645.1]
  OL236_05030 [UZE46285.1]
  OL236_00895 [UZE46534.1]
  OL236_02525 [UZE45827.1]
GT2+GT2
  OL236_00925 [UZE45536.1]
  OL236_00440 [UZE45447.1]
  OL236_00885 (fragment) [UZE45530.1]
  OL236_00905 [UZE45532.1]
  OL236_00470 [UZE45453.1]
  OL236_00445 [UZE45448.1]
GT4
  OL236_08155 [UZE44584.1]
  OL236_06360 [UZE44264.1]
  OL236_10500 (PelF) [UZE45003.1]
GT5
  OL236_09310 (GlgA) [UZE44777.1]
GT9
  OL236_11350 [UZE45165.1]
  OL236_00500 [UZE45459.1]
  OL236_08180 [UZE44589.1]
  OL236_08175 [UZE44588.1]
GT19
  OL236_00560 (LpxB) [UZE45471.1]
GT26
  OL236_05015 [UZE46283.1]
GT28
  OL236_00705 (MurG) [UZE45497.1]
  OL236_06215 [UZE46505.1]
GT30
  OL236_00570 (LpxK) [UZE45473.1]
GT35
  OL236_09320 [UZE44779.1]
GT41
  OL236_08570 [UZE44655.1]
  OL236_00465 [UZE45452.1]
  OL236_00455 [UZE45450.1]
  OL236_07595 [UZE44478.1]
GT41+GT41+GT41
  OL236_00450 [UZE45449.1]
GT51
  OL236_04535 [UZE46188.1]
  OL236_02905 [UZE45897.1]
GT119
  OL236_01455 (RodA) [UZE45633.1]
  OL236_02505 [UZE45823.1]
  OL236_04775 [UZE46236.1]
GT121
  OL236_08145 [UZE44582.1]
  OL236_09080 [UZE44732.1]
CE4
  OL236_00285 [UZE45416.1]
CE9
  OL236_01150 (NagA) [UZE45579.1]
CE11
  OL236_00540 (LpxC) (fragment) [UZE45467.1]
CBM34+GH13+GH77
  OL236_09305 (MalQ) [UZE44776.1]
CBM48+GH13
  OL236_09315 (GlgB) [UZE44778.1]

The entry described above is Selenomonas sputigena KCOM 1787.